Adenosylcobalamin biosynthesis in Rosenbergiella nectarea

Class: Cofactor biosynthesis. Proteins placed by automatic annotation (unreviewed entries).

Sub-pathway: precorrin-2 from uroporphyrinogen III
Step 1 of 1: uroporphyrinogen-III C-methyltransferase (EC 2.1.1.107); precorrin-2 dehydrogenase (EC 1.3.1.76); sirohydrochlorin ferrochelatase (EC 4.99.1.4). Genes: cysG (SAMN05216522_106171, A0A1H9ISU1)
  uroporphyrinogen III + 2 S-adenosyl-L-methionine = precorrin-2 + 2 S-adenosyl-L-homocysteine + H(+) [RHEA:32459]
  precorrin-2 + NAD(+) = sirohydrochlorin + NADH + 2 H(+) [RHEA:15613]
  siroheme + 2 H(+) = sirohydrochlorin + Fe(2+) [RHEA:24360]
